Organism: Anopheles gambiae. Proteins placed by automatic annotation (unreviewed entries).

Other members. Genes: 1275818 (Q7Q7W1)

Pathway: prostaglandin biosynthesis (lipid metabolism) in Anopheles gambiae.
